NLGN3
Organism: Macaca mulatta
Protein name: Neuroligin-3 (Fragment)

Receptors in cell-cell communication lists:
1. NRXN1: listed by ConnectomeDB2025; inferred from the human pair; PMID 8576240
2. NRXN2: listed by ConnectomeDB2025; inferred from the human pair; PMID 8576240
3. NRXN3: listed by ConnectomeDB2025; inferred from the human pair; PMID 8576240
4. PTPRD: listed by ConnectomeDB2025; inferred from the human pair; PMID 33758193